Galactose metabolism in Devosia enhydra ATCC 23634
Subsystem of EMBL GEMs Devosia enhydra ATCC 23634, a genome-scale metabolic model of Devosia enhydra ATCC 23634. It holds 5 reactions and 1 gene.
The model file names no subsystems; reactions are grouped by the subsystem or pathway that their identifiers have in BiGG, VMH, KEGG or MetaCyc, so a group may be only a fragment of its pathway.

1. 6-phospho-beta-galactosidase (6PGALSZ)
   H2O + Lactose-6-phosphate => D-Glucose + D-Galactose 6-phosphate  (cytosol)
   Genes: WP_072345577.1

2. Galactose-6-phosphate isomerase (GAL6PI)
   D-Galactose 6-phosphate <=> D-Tagatose 6-phosphate  (cytosol)

3. Galactose 1 phosphate uridylyltransferase (GALT), EC 2.7.7.64
   Alpha-D-Galactose 1-phosphate + H+ + UTP <=> Diphosphate + UDPgalactose  (cytosol)

4. Beta-glucuronidase (tryptophanyl) (GLCAASE3)
   H2O + Tryptophanyl-beta-D-glucuronide => D-Glucuronate + H+ + L-Tryptophan  (cytosol)

5. Glucuronosyltransferase (tryptophanyl) (GLCURT)
   L-Tryptophan + UDP-D-glucuronate <=> UDP + Tryptophanyl-beta-D-glucuronide  (cytosol)